Organism: Ceratophyllum demersum
Source: MapMan bin assignment (PLAZA 5.0)

Genes assigned to this bin (1):
- CDE06G0639

MapMan bin: Carbohydrate metabolism > nucleotide sugar biosynthesis > UDP-D-galacturonic acid biosynthesis > salvage biosynthesis > galacturonokinase
Identifier: 3.13.4.2.1
Parent bin: Carbohydrate metabolism > nucleotide sugar biosynthesis > UDP-D-galacturonic acid biosynthesis > salvage biosynthesis
